Polypeptide chain elongation in Sporolactobacillus nakayamae

Class: Protein biosynthesis. Proteins placed by automatic annotation (unreviewed entries).

Other members. Genes: efp (SAMN02982927_03099, A0A1I2VHR2)
